Pathway: Valine, leucine and isoleucine biosynthesis - Pseudooceanicola algae
KEGG pathway palw00290
Organism: Pseudooceanicola algae (Prokaryotes > Bacteria > Alphaproteobacteria > Pseudooceanicola)
Genes are placed on KEGG's reference pathway by orthology. The organism may not use every step.
Class: Metabolism > Amino acid metabolism

[Valine/isoleucine biosynthesis, pyruvate => valine / 2-oxobutanoate => isoleucine (module M00019, complete in this genome)]
1. Pyruvate => (S)-2-Acetolactate. (S)-2-Acetolactate + CO2 <=> 2 Pyruvate (R00226, EC 2.2.1.6). Catalysed by acetolactate synthase I/II/III large subunit: ilvI (PSAL_006380), aruI (PSAL_015220), ilvB_1 (PSAL_034900), ilvB_2 (PSAL_036400); acetolactate synthase I/III small subunit: ilvH (PSAL_006370).
2. (S)-2-Acetolactate <=> 3-Hydroxy-3-methyl-2-oxobutanoic acid (R05071, EC 1.1.1.86). Catalysed by ketol-acid reductoisomerase: ilvC (PSAL_002750).
3. 3-Hydroxy-3-methyl-2-oxobutanoic acid <=> (R)-2,3-Dihydroxy-3-methylbutanoate. (R)-2,3-Dihydroxy-3-methylbutanoate + NADP+ <=> 3-Hydroxy-3-methyl-2-oxobutanoic acid + NADPH + H+ (R04440, EC 1.1.1.86). Catalysed by ketol-acid reductoisomerase: ilvC.
  Alternative to steps 2-3: (S)-2-Acetolactate => (R)-2,3-Dihydroxy-3-methylbutanoate. (R)-2,3-Dihydroxy-3-methylbutanoate + NADP+ <=> (S)-2-Acetolactate + NADPH + H+ (R04439, EC 1.1.1.86). Catalysed by ketol-acid reductoisomerase: ilvC.
4. (R)-2,3-Dihydroxy-3-methylbutanoate => 3-Methyl-2-oxobutanoic acid. (R)-2,3-Dihydroxy-3-methylbutanoate <=> 3-Methyl-2-oxobutanoic acid + H2O (R04441, EC 4.2.1.9). Catalysed by dihydroxy-acid dehydratase: ilvD_1 (PSAL_015430), ilvD_2 (PSAL_030430).
5. 3-Methyl-2-oxobutanoic acid => L-Valine. L-Valine + 2-Oxoglutarate <=> 3-Methyl-2-oxobutanoic acid + L-Glutamate (R01214, EC 2.6.1.42). Catalysed by branched-chain amino acid aminotransferase: ilvE (PSAL_026380).
6. New starting compound: 2-Oxobutanoate => (S)-2-Aceto-2-hydroxybutanoate. Pyruvate + 2-Oxobutanoate <=> (S)-2-Aceto-2-hydroxybutanoate + CO2 (R08648, EC 2.2.1.6). Catalysed by acetolactate synthase I/II/III large subunit: ilvI, aruI, ilvB_1, ilvB_2; acetolactate synthase I/III small subunit: ilvH.
7. (S)-2-Aceto-2-hydroxybutanoate <=> (R)-3-Hydroxy-3-methyl-2-oxopentanoate (R05069, EC 1.1.1.86). Catalysed by ketol-acid reductoisomerase: ilvC.
8. (R)-3-Hydroxy-3-methyl-2-oxopentanoate <=> (R)-2,3-Dihydroxy-3-methylpentanoate. (R)-2,3-Dihydroxy-3-methylpentanoate + NADP+ <=> (R)-3-Hydroxy-3-methyl-2-oxopentanoate + NADPH + H+ (R05068, EC 1.1.1.86). Catalysed by ketol-acid reductoisomerase: ilvC.
9. (R)-2,3-Dihydroxy-3-methylpentanoate => (S)-3-Methyl-2-oxopentanoic acid. (R)-2,3-Dihydroxy-3-methylpentanoate <=> (S)-3-Methyl-2-oxopentanoic acid + H2O (R05070, EC 4.2.1.9). Catalysed by dihydroxy-acid dehydratase: ilvD_1, ilvD_2.
10. (S)-3-Methyl-2-oxopentanoic acid => L-Isoleucine. L-Isoleucine + 2-Oxoglutarate <=> (S)-3-Methyl-2-oxopentanoic acid + L-Glutamate (R02199, EC 2.6.1.42). Catalysed by branched-chain amino acid aminotransferase: ilvE.

[Leucine biosynthesis, 2-oxoisovalerate => 2-oxoisocaproate (module M00432, complete in this genome)]
1. 3-Methyl-2-oxobutanoic acid + Acetyl-CoA => alpha-Isopropylmalate. alpha-Isopropylmalate + CoA <=> Acetyl-CoA + 3-Methyl-2-oxobutanoic acid + H2O (R01213, EC 2.3.3.13). Catalysed by 2-isopropylmalate synthase: cimA (PSAL_011300), leuA (PSAL_031910).
2. alpha-Isopropylmalate <=> (2R,3S)-3-Isopropylmalate. alpha-Isopropylmalate <=> 2-Isopropylmaleate + H2O (R03968, EC 4.2.1.33). Catalysed by 3-isopropylmalate/(R)-2-methylmalate dehydratase large subunit: leuC (PSAL_023370); 3-isopropylmalate/(R)-2-methylmalate dehydratase small subunit: leuD1 (PSAL_023340). Then: (2R,3S)-3-Isopropylmalate <=> 2-Isopropylmaleate + H2O (R04001, EC 4.2.1.33). Catalysed by 3-isopropylmalate/(R)-2-methylmalate dehydratase large subunit: leuC; 3-isopropylmalate/(R)-2-methylmalate dehydratase small subunit: leuD1.
3. (2R,3S)-3-Isopropylmalate => 4-Methyl-2-oxopentanoate. (2R,3S)-3-Isopropylmalate + NAD+ <=> (2S)-2-Isopropyl-3-oxosuccinate + NADH + H+ (R04426, EC 1.1.1.85). Catalysed by 3-isopropylmalate dehydrogenase: leuB (PSAL_023290). Then: 4-Methyl-2-oxopentanoate + CO2 <=> (2S)-2-Isopropyl-3-oxosuccinate (R01652). Non-enzymatic.

[Isoleucine biosynthesis, pyruvate => 2-oxobutanoate (module M00535, partly present)]
1. Pyruvate => (R)-2-Methylmalate. Reaction R07399. No gene is listed for this step.
2. (R)-2-Methylmalate => 2-Methylmaleate. (R)-2-Methylmalate <=> 2-Methylmaleate + H2O (R03896, EC 4.2.1.35). Catalysed by 3-isopropylmalate/(R)-2-methylmalate dehydratase large subunit: leuC; 3-isopropylmalate/(R)-2-methylmalate dehydratase small subunit: leuD1.
3. 2-Methylmaleate => D-erythro-3-Methylmalate. 2-Methylmaleate + H2O <=> D-erythro-3-Methylmalate (R03898, EC 4.2.1.35). Catalysed by 3-isopropylmalate/(R)-2-methylmalate dehydratase large subunit: leuC; 3-isopropylmalate/(R)-2-methylmalate dehydratase small subunit: leuD1.
4. D-erythro-3-Methylmalate => 2-Oxobutanoate. 2-Oxobutanoate + CO2 + NADH + H+ <=> D-erythro-3-Methylmalate + NAD+ (R00994, EC 1.1.1.85). Catalysed by 3-isopropylmalate dehydrogenase: leuB.

[Further reactions]
  L-Threonine => 2-Oxobutanoate. L-Threonine <=> 2-Oxobutanoate + Ammonia (R00996, EC 4.3.1.19). Catalysed by threonine dehydratase: ilvA (PSAL_027100), thadh (PSAL_031410), psdht (PSAL_034610).
  L-Leucine <=> 4-Methyl-2-oxopentanoate. L-Leucine + 2-Oxoglutarate <=> 4-Methyl-2-oxopentanoate + L-Glutamate (R01090, EC 2.6.1.42). Catalysed by branched-chain amino acid aminotransferase: ilvE.

[Modules complete in this genome]
  Valine/isoleucine biosynthesis, pyruvate => valine / 2-oxobutanoate => isoleucine (M00019)
  Isoleucine biosynthesis, threonine => 2-oxobutanoate => isoleucine (M00570)
  Leucine biosynthesis, 2-oxoisovalerate => 2-oxoisocaproate (M00432)
